Pyrimidine biosynthesis in arsenite-oxidising bacterium NT-25

Genome GCA_902502875.2 (Alphaproteobacteria); 10 of 10 orthologous groups present.

- PyrB, Asparta (COG0540; Hte carbamoyltransferase, catalytic subunit): RNT25_01682 (CAD6605480.1, 313 aa)
- PyrC, Dihydroorotase (COG0418; EC 3.5.2.3): RNT25_00471 (CAD6597321.1, 346 aa)
- AllB, Dihydroorotase (COG0044; EC 3.5.2.3): RNT25_01681 (CAD6605470.1, 429 aa), RNT25_02864 (CAD6615429.1, 484 aa)
- PyrD, Dihydroorotate dehydrogenase (COG0167; EC 1.3.5.2): RNT25_00507 (CAD6597689.1, 363 aa), RNT25_02858 (CAD6615406.1, 438 aa)
- PyrE, Orotate phosphoribosyltransferase (COG0461; EC 2.4.2.10): RNT25_00472 (CAD6597332.1, 231 aa)
- PyrF, Orotidine-5'-phosphate decarboxylase (COG0284; EC 4.1.1.23): RNT25_00390 (CAD6596821.1, 230 aa)
- Adk, Adenylate kinase (COG0563; EC 2.7.4.3): RNT25_01883 (CAD6606493.1, 216 aa), RNT25_04284 (CAD6629027.1, 62 aa)
- PyrH, Uridylate kinase (COG0528; EC 2.7.4.22): RNT25_01975 (CAD6607006.1, 240 aa)
- Ndk, Nucleoside diphosphate kinase (COG0105; EC 2.7.4.6): RNT25_01528 (CAD6604090.1, 140 aa)
- PyrG, CTP synthase (UTP-ammonia lyase) (COG0504; EC 6.3.4.2): RNT25_02133 (CAD6608662.1, 550 aa)
